Homologous recombination - Vibrio cidicii
KEGG pathway vcid03440
Organism: Vibrio cidicii (Prokaryotes > Bacteria > other Gammaproteobacteria > Vibrio)
Genes are placed on KEGG's reference pathway by orthology. The organism may not use every step.
Only part of this genome's gene assignments is listed here.
Class: Genetic Information Processing > Replication and repair

Genes
  pnp (ACSEYT_03150): polyribonucleotide nucleotidyltransferase [K00962; EC 2.7.7.8]
  ruvC (ACSEYT_09445): crossover junction endodeoxyribonuclease RuvC [K01159; EC 3.1.21.10]
  polA (ACSEYT_00520): DNA polymerase I [K02335; EC 2.7.7.7]
  dnaE (ACSEYT_03720): DNA polymerase III subunit alpha [K02337; EC 2.7.7.7]
  dnaN (ACSEYT_00010): DNA polymerase III subunit beta [K02338; EC 2.7.7.7]
  recA (ACSEYT_02565): recombination protein RecA [K03553]
  recO (ACSEYT_02345): DNA repair protein RecO (recombination protein O) [K03584]
  recN (ACSEYT_11385): DNA repair protein RecN (Recombination protein N) [K03631]
  recG (ACSEYT_14070): ATP-dependent DNA helicase RecG [K03655; EC 5.6.2.4]
  priA (ACSEYT_01270): primosomal protein N' (replication factor Y) (superfamily II helicase) [K04066; EC 5.6.2.4]
  recJ (ACSEYT_12040): single-stranded-DNA-specific exonuclease [K07462; EC 3.1.-.-]
